Organism: Penicillium expansum. Proteins placed by automatic annotation (unreviewed entries).

Sub-pathway: formate from formaldehyde (glutathione route)
Step 1 of 3: S-(hydroxymethyl)glutathione synthase (EC 4.4.1.22). Genes: PEX2_099030 (A0A0A2JFL5)
  S-(hydroxymethyl)glutathione = glutathione + formaldehyde [RHEA:22488]

Pathway: formaldehyde degradation (one-carbon metabolism) in Penicillium expansum.
